Organism: Triticum aestivum
Source: MapMan bin assignment (PLAZA 5.0)

Genes assigned to this bin (5):
LOC123127569, LOC123137212, LOC123144654, LOC123148607, LOC123162529

MapMan bin: Coenzyme metabolism > FMN/FAD biosynthesis > bifunctional GTP cyclohydrolase II (RibA) and DHBP synthase (RibB)
Identifier: 7.10.3
Parent bin: Coenzyme metabolism > FMN/FAD biosynthesis
